Organism: Amycolatopsis albispora. Proteins placed by automatic annotation (unreviewed entries).

Sub-pathway: alpha-ribazole from 5,6-dimethylbenzimidazole
Step 1 of 2: nicotinate-nucleotide--dimethylbenzimidazole phosphoribosyltransferase (EC 2.4.2.21). Genes: cobT (A4R43_17780, A0A344L7X0), cobT (A4R43_41565, A0A344LJA8)
  5,6-dimethylbenzimidazole + nicotinate beta-D-ribonucleotide = alpha-ribazole 5'-phosphate + nicotinate + H(+) [RHEA:11196]

Pathway: alpha-ribazole biosynthesis (nucleoside biosynthesis) in Amycolatopsis albispora.
